A KEGG organism pathway
Organism: Bacillus pumilus SAFR-032 (Prokaryotes > Bacteria > Bacilli > Bacillus)
Genes are placed on KEGG's reference pathway by orthology. The organism may not use every step.

Reaction sequence 1
1) Pyruvate + Thiamin diphosphate => 2-(alpha-Hydroxyethyl)thiamine diphosphate. Pyruvate + Thiamin diphosphate <=> 2-(alpha-Hydroxyethyl)thiamine diphosphate + CO2 (R00014, EC 1.2.4.1). Catalysed by pyruvate dehydrogenase E1 component subunit alpha: BPUM_1355; pyruvate dehydrogenase E1 component subunit beta: BPUM_1356.
2) 2-(alpha-Hydroxyethyl)thiamine diphosphate + Enzyme N6-(lipoyl)lysine <=> [Dihydrolipoyllysine-residue acetyltransferase] S-acetyldihydrolipoyllysine + Thiamin diphosphate (R03270, EC 1.2.4.1). Catalysed by pyruvate dehydrogenase E1 component subunit alpha: BPUM_1355; pyruvate dehydrogenase E1 component subunit beta: BPUM_1356.
3) [Dihydrolipoyllysine-residue acetyltransferase] S-acetyldihydrolipoyllysine <=> Acetyl-CoA + Enzyme N6-(dihydrolipoyl)lysine. Acetyl-CoA + Enzyme N6-(dihydrolipoyl)lysine <=> CoA + [Dihydrolipoyllysine-residue acetyltransferase] S-acetyldihydrolipoyllysine (R02569, EC 2.3.1.12). Catalysed by pyruvate dehydrogenase E2 component (dihydrolipoyllysine-residue acetyltransferase): BPUM_0453, BPUM_1173, BPUM_1357.
Alternative to steps 1-3: Pyruvate => Acetyl-CoA. Pyruvate + CoA + NAD+ <=> Acetyl-CoA + CO2 + NADH + H+ (R00209, EC 1.2.1.104). Catalysed by pyruvate dehydrogenase E1 component subunit alpha: BPUM_1355; pyruvate dehydrogenase E1 component subunit beta: BPUM_1356; dihydrolipoyl dehydrogenase: acoL (BPUM_0454), BPUM_1174, BPUM_1358, BPUM_2145; pyruvate dehydrogenase E2 component (dihydrolipoyllysine-residue acetyltransferase): BPUM_0453, BPUM_1173, BPUM_1357.
4) Enzyme N6-(dihydrolipoyl)lysine <=> Enzyme N6-(lipoyl)lysine. Enzyme N6-(dihydrolipoyl)lysine + NAD+ <=> Enzyme N6-(lipoyl)lysine + NADH + H+ (R07618, EC 1.8.1.4). Catalysed by dihydrolipoyl dehydrogenase: acoL, BPUM_1174, BPUM_1358, BPUM_2145.

Reaction sequence 2
1) Acetyl-CoA <=> Acetyl phosphate. Acetyl-CoA + Orthophosphate <=> CoA + Acetyl phosphate (R00230, EC 2.3.1.8). Catalysed by phosphate acetyltransferase: eutD (BPUM_3415).
2) Acetyl phosphate <=> Acetate. ATP + Acetate <=> ADP + Acetyl phosphate (R00315, EC 2.7.2.1). Catalysed by acetate kinase: BPUM_2579.

Further reactions
Oxaloacetate <=> (S)-Malate. (S)-Malate + NAD+ <=> Oxaloacetate + NADH + H+ (R00342, EC 1.1.1.37). Catalysed by malate dehydrogenase: BPUM_2554.
Phosphoenolpyruvate => Pyruvate. ATP + Pyruvate <=> ADP + Phosphoenolpyruvate (R00200, EC 2.7.1.40). Catalysed by pyruvate kinase: BPUM_2561.
Pyruvate => Acetyl phosphate. Pyruvate + Orthophosphate + Oxygen <=> Acetyl phosphate + Hydrogen peroxide + CO2 (R00207, EC 1.2.3.3). Catalysed by pyruvate oxidase: BPUM_0407.
Acetyl phosphate => Acetate. Acetyl phosphate + H2O <=> Acetate + Orthophosphate (R00317, EC 3.6.1.7). Catalysed by acylphosphatase: BPUM_0715.
Acetate <=> Acetyl adenylate. ATP + Acetate <=> Diphosphate + Acetyl adenylate (R00316, EC 6.2.1.1). Catalysed by acetyl-CoA synthetase: BPUM_1779, BPUM_2600, BPUM_2616.
Acetyl adenylate <=> Acetyl-CoA. Acetyl adenylate + CoA <=> AMP + Acetyl-CoA (R00236, EC 6.2.1.1). Catalysed by acetyl-CoA synthetase: BPUM_1779, BPUM_2600, BPUM_2616.
Acetyl-CoA => Acetoacetyl-CoA. 2 Acetyl-CoA <=> CoA + Acetoacetyl-CoA (R00238, EC 2.3.1.9). Catalysed by acetyl-CoA C-acetyltransferase: BPUM_2374, BPUM_3373.
(S)-Malate <=> Pyruvate. (S)-Malate + NAD+ <=> Pyruvate + CO2 + NADH + H+ (R00214, EC 1.1.1.38). Catalysed by malate dehydrogenase (oxaloacetate-decarboxylating): BPUM_2565, BPUM_2635, BPUM_3348.
Pyruvate => Oxaloacetate. ATP + Pyruvate + HCO3- <=> ADP + Orthophosphate + Oxaloacetate (R00344, EC 6.4.1.1). Catalysed by pyruvate carboxylase: BPUM_1377.
Acetyl-CoA => Malonyl-CoA. ATP + Acetyl-CoA + HCO3- <=> ADP + Orthophosphate + Malonyl-CoA (R00742, EC 6.4.1.2). Catalysed by acetyl-CoA carboxylase, biotin carboxylase subunit: BPUM_1784, BPUM_2166; acetyl-CoA carboxylase carboxyl transferase subunit alpha: BPUM_1125, BPUM_2563; acetyl-CoA carboxylase carboxyl transferase subunit beta: BPUM_2564; acetyl-CoA carboxylase biotin carboxyl carrier protein: BPUM_1783, BPUM_2167.
Acetyl-CoA => alpha-Isopropylmalate. alpha-Isopropylmalate + CoA <=> Acetyl-CoA + 3-Methyl-2-oxobutanoic acid + H2O (R01213, EC 2.3.3.13). Catalysed by 2-isopropylmalate synthase: BPUM_0582, BPUM_2469.
Oxaloacetate <=> Phosphoenolpyruvate. ATP + Oxaloacetate <=> ADP + Phosphoenolpyruvate + CO2 (R00341, EC 4.1.1.49). Catalysed by phosphoenolpyruvate carboxykinase (ATP): BPUM_2687.
Phosphoenolpyruvate => Pyruvate. Nucleoside triphosphate + Pyruvate <=> NDP + Phosphoenolpyruvate (R02320, EC 2.7.1.40). Catalysed by pyruvate kinase: BPUM_2561.
(S)-Malate <=> Fumarate. (S)-Malate <=> Fumarate + H2O (R01082, EC 4.2.1.2). Catalysed by fumarate hydratase, class II: BPUM_2957.
(S)-Lactate <=> Pyruvate. (S)-Lactate + NAD+ <=> Pyruvate + NADH + H+ (R00703, EC 1.1.1.27). Catalysed by L-lactate dehydrogenase: BPUM_0277.
Ethanol <=> Acetaldehyde. Ethanol + NADP+ <=> Acetaldehyde + NADPH + H+ (R00746, EC 1.1.1.2). Catalysed by alcohol dehydrogenase (NADP+): BPUM_0461.
Acetaldehyde <=> Acetate. Acetaldehyde + NAD+ + H2O <=> Acetate + NADH + H+ (R00710, EC 1.2.1.3). Catalysed by aldehyde dehydrogenase (NAD+): BPUM_1776, BPUM_1857.
Ethanol <=> Acetaldehyde. Ethanol + NAD+ <=> Acetaldehyde + NADH + H+ (R00754, EC 1.1.1.1). Catalysed by S-(hydroxymethyl)glutathione dehydrogenase / alcohol dehydrogenase: BPUM_0237.
(R)-S-Lactoylglutathione => (R)-Lactate. (R)-S-Lactoylglutathione + H2O <=> Glutathione + (R)-Lactate (R01736, EC 3.1.2.6). Catalysed by hydroxyacylglutathione hydrolase: BPUM_2209.
Methylglyoxal <=> (S)-Lactaldehyde. (S)-Lactaldehyde + NADP+ <=> Methylglyoxal + NADPH + H+ (R02260, EC 1.1.1.283). Catalysed by methylglyoxal/glyoxal reductase: BPUM_0203, BPUM_2664, BPUM_3004.
(R)-S-Lactoylglutathione <=> Methylglyoxal. (R)-S-Lactoylglutathione <=> Glutathione + Methylglyoxal (R02530, EC 4.4.1.5). Catalysed by lactoylglutathione lyase: BPUM_3489.

Other genes on the map
BPUM_3108: bifunctional glyoxylate/hydroxypyruvate reductase B [K00090; EC 1.1.1.79, 1.1.1.81, 1.1.1.215]
BPUM_1007: hypothetical protein [K29029; EC 5.3.2.2]

Compounds on the reference map, across all species
Pyruvate; Acetyl-CoA; Acetate; Oxaloacetate; Succinate; Formate; Thiamin diphosphate; Phosphoenolpyruvate; Malonyl-CoA; Acetaldehyde; Fumarate; (S)-Malate; (S)-Lactate; Acetyl phosphate; (R)-Lactate; Acetoacetyl-CoA; (S)-Lactaldehyde; Ethanol; Methylglyoxal; (R)-Lactaldehyde; (R)-2-Hydroxybutane-1,2,4-tricarboxylate; (R)-2-Ethylmalate; alpha-Isopropylmalate; Acetylenedicarboxylate; (R)-S-Lactoylglutathione; 2-Hydroxyethylenedicarboxylate; 2-(alpha-Hydroxyethyl)thiamine diphosphate; Acetyl adenylate; 2-Propylmalate; Enzyme N6-(lipoyl)lysine; Enzyme N6-(dihydrolipoyl)lysine; [Dihydrolipoyllysine-residue acetyltransferase] S-acetyldihydrolipoyllysine

The pathway described above: Pyruvate metabolism - Bacillus pumilus SAFR-032
KEGG pathway bpu00620
Class: Metabolism > Carbohydrate metabolism

Modules complete in this genome
Phosphate acetyltransferase-acetate kinase pathway, acetyl-CoA => acetate (M00579)
Pyruvate oxidation, pyruvate => acetyl-CoA (M00307)

Related pathways
Glycolysis / Gluconeogenesis; Citrate cycle (TCA cycle); Fatty acid biosynthesis; Alanine, aspartate and glutamate metabolism; Glycine, serine and threonine metabolism; Valine, leucine and isoleucine biosynthesis; Lysine biosynthesis; Glyoxylate and dicarboxylate metabolism; Propanoate metabolism; Butanoate metabolism; Nicotinate and nicotinamide metabolism
